External stimuli response > pathogen > pattern-triggered immunity (PTI) network > bacterial elicitor response > FLS2-BAK1 flagellin receptor complex
Panicum hallii, MapMan bin assignment (PLAZA 5.0)

Identifier: 26.9.1.1.1
Parent bin: External stimuli response > pathogen > pattern-triggered immunity (PTI) network > bacterial elicitor response
Child terms with annotated genes: External stimuli response > pathogen > pattern-triggered immunity (PTI) network > bacterial elicitor response > FLS2-BAK1 flagellin receptor complex > flagellin receptor protein kinase component (FLS2) (1); External stimuli response > pathogen > pattern-triggered immunity (PTI) network > bacterial elicitor response > FLS2-BAK1 flagellin receptor complex > co-receptor kinase component (BAK1) (3); External stimuli response > pathogen > pattern-triggered immunity (PTI) network > bacterial elicitor response > FLS2-BAK1 flagellin receptor complex > dynamically associated protein kinase (BIK1) (4)

External stimuli response > pathogen > pattern-triggered immunity (PTI) network > bacterial elicitor response > FLS2-BAK1 flagellin receptor complex > flagellin receptor protein kinase component (FLS2) (1):
- Pahal.7G293500

External stimuli response > pathogen > pattern-triggered immunity (PTI) network > bacterial elicitor response > FLS2-BAK1 flagellin receptor complex > co-receptor kinase component (BAK1) (3):
- Pahal.1G279100
- Pahal.7G175400
- Pahal.6G051200

External stimuli response > pathogen > pattern-triggered immunity (PTI) network > bacterial elicitor response > FLS2-BAK1 flagellin receptor complex > dynamically associated protein kinase (BIK1) (4):
- Pahal.9G030000
- Pahal.5G001900
- Pahal.3G090900
- Pahal.9G514800
